Organism: Eragrostis curvula
Source: MapMan bin assignment (PLAZA 5.0)

Genes assigned to this bin (2):
- EJB05_30689
- EJB05_33474

MapMan bin: Photosynthesis > photorespiration > glycine decarboxylase complex > dihydrolipoyl dehydrogenase component L-protein
Identifier: 1.3.4.3
Parent bin: Photosynthesis > photorespiration > glycine decarboxylase complex
